(R,R)-butane-2,3-diol biosynthesis in Thiorhodococcus drewsii AZ1

Class: Polyol metabolism. Proteins placed by automatic annotation (unreviewed entries).

Sub-pathway: (R,R)-butane-2,3-diol from pyruvate
Step 2 of 3: acetolactate decarboxylase (EC 4.1.1.5). Genes: ThidrDRAFT_2999 (G2E3Y6)
  (2S)-2-acetolactate + H(+) = (R)-acetoin + CO2 [RHEA:21580]
